A KEGG organism pathway
Organism: Clavelina lepadiformis (light-bulb sea squirt) (Eukaryotes > Animals > other Chordates > Tunicates)
The steps and any description are KEGG's general ones. This genome's genes are matched to them by orthology.
Only part of this genome's gene assignments is listed here.

## Genes
143460728: DNA polymerase epsilon subunit 1 [K02324; EC 2.7.7.7]
143446250: DNA polymerase epsilon subunit 2 [K02325; EC 2.7.7.7]
143450363: DNA polymerase epsilon subunit 3 [K02326; EC 2.7.7.7]
143462632: DNA polymerase delta subunit 1 [K02327; EC 2.7.7.7]
143459249: DNA polymerase delta subunit 2 [K02328]
143460939: DNA polymerase beta [K02330; EC 2.7.7.7, 4.2.99.-]
143461133: DNA polymerase gamma 1 [K02332; EC 2.7.7.7]
143462369: DNA polymerase delta subunit 4 [K03505]
143451996: A/G-specific adenine glycosylase [K03575; EC 3.2.2.31]
143464593: uracil-DNA glycosylase [K03648; EC 3.2.2.27]
143453545: DNA-3-methyladenine glycosylase [K03652; EC 3.2.2.21]
143469869: N-glycosylase/DNA lyase [K03660; EC 3.2.2.-, 4.2.99.18]
143463166: flap endonuclease-1 [K04799; EC 3.1.-.-]
143464431: proliferating cell nuclear antigen [K04802]
143464981: poly(ADP-ribose) glycohydrolase [K07759; EC 3.2.1.143]
143460836: bifunctional polynucleotide phosphatase/kinase [K08073; EC 3.1.3.32, 2.7.1.78]
143451355: DNA ligase 1 [K10747; EC 6.5.1.1, 6.5.1.6, 6.5.1.7]
143455030: replication factor C subunit 1 [K10754]
143461827: replication factor C subunit 5-like [K10756]
143466031: AP endonuclease 1 [K10771; EC 3.1.11.2]
143451479: endonuclease III [K10773; EC 3.2.2.-, 4.2.99.18]
143446451: DNA ligase 3 [K10776; EC 6.5.1.1]
143466029: protein mono-ADP-ribosyltransferase 3/4 [K10798; EC 2.4.2.-]
143464939: single-strand selective monofunctional uracil DNA glycosylase [K10800; EC 3.2.2.-]
143464732: high mobility group protein B1 [K10802]
143460894: DNA-repair protein XRCC1 [K10803]
143450229: tyrosyl-DNA phosphodiesterase 1 [K10862; EC 3.1.4.-]
143450866: aprataxin [K10863; EC 3.6.1.70, 3.6.1.71, 3.6.1.72]
143460037: ADP-ribosylhydrolase ARH3-like isoform X1 [K11687; EC 3.2.1.143]
143454754: thymine-DNA glycosylase [K20813; EC 3.2.2.29]
143462237: poly [ADP-ribose] polymerase 1 [K24070; EC 2.4.2.30]
143446789: poly [ADP-ribose] polymerase 2 [K28005; EC 2.4.2.30]

Name of this pathway: Base excision repair - Clavelina lepadiformis (light-bulb sea squirt)
KEGG pathway clep03410
Class: Genetic Information Processing > Replication and repair
